Porphyrin and chlorophyll metabolism in Photobacterium phosphoreum
Subsystem of Photobacterium_phosphoreum_S49_bc44__testmultiplegenomes.RAST.fbamodel (TheMEMOLab/SalmonMicrobialGenomeAtlas_SMGA), a genome-scale metabolic model of Photobacterium phosphoreum. It holds 24 reactions and 21 genes.
The model file names no subsystems; reactions are grouped by the subsystem or pathway that their identifiers have in BiGG, VMH, KEGG or MetaCyc, so a group may be only a fragment of its pathway.

1. Uroporphyrinogen I carboxy-lyase, EC 4.1.1.37
   4 H+ + UroporphyrinogenI → 4 CO2 + CoproporphyrinogenI  (cytosol_0)
   Genes: Photobacterium_phosphoreum_S49_bc44__testmultiplegenomes.RAST.CDS.1718

2. ATP:cob(I)yrinic acid-a,c-diamide Cobeta-adenosyltransferase, EC 2.5.1.17
   ATP + H+ + Cob(I)yrinate diamide → Triphosphate + Adenosyl cobyrinate diamide  (cytosol_0)
   Genes: Photobacterium_phosphoreum_S49_bc44__testmultiplegenomes.RAST.CDS.1904 or Photobacterium_phosphoreum_S49_bc44__testmultiplegenomes.RAST.CDS.3048

3. adenosylcobyric acid synthase (glutamine-hydrolysing), EC 6.3.5.10
   4 H2O + 4 ATP + 4 L-Glutamine + Adenosyl cobyrinate diamide → 4 ADP + 4 Phosphate + 4 L-Glutamate + 4 H+ + Adenosylcobyric acid  (cytosol_0)
   Genes: Photobacterium_phosphoreum_S49_bc44__testmultiplegenomes.RAST.CDS.4521

4. adenosylcobyric acid:(R)-1-aminopropan-2-yl phosphate ligase, EC 6.3.1.10
   ATP + (R)-1-Aminopropan-2-yl phosphate + Adenosylcobyric acid → ADP + Phosphate + H+ + Adenosyl cobinamide phosphate  (cytosol_0)
   Genes: Photobacterium_phosphoreum_S49_bc44__testmultiplegenomes.RAST.CDS.1442

5. Adenosyl cobinamide phosphate guanyltransferase, EC 2.7.7.62
   GTP + Adenosyl cobinamide phosphate → PPi + Adenosylcobinamide-GDP + H+  (cytosol_0)
   Genes: unknown gene

6. Adenosylcobalamin 5'-phosphate synthase, EC 2.7.8.26
   Adenosylcobinamide-GDP + alpha-Ribazole → H+ + Calomide + GMP  (cytosol_0)
   Genes: unknown gene

7. adenosylcobyric acid:(R)-1-aminopropan-2-ol ligase (ADP-forming), EC 6.3.1.10
   ATP + 1-Aminopropan-2-ol + Adenosylcobyric acid → ADP + Phosphate + H+ + Adenosyl cobinamide  (cytosol_0)
   Genes: Photobacterium_phosphoreum_S49_bc44__testmultiplegenomes.RAST.CDS.1442

8. Adenosyl cobinamide kinase, EC 2.7.1.156
   ATP + Adenosyl cobinamide → ADP + H+ + Adenosyl cobinamide phosphate  (cytosol_0)
   Genes: Photobacterium_phosphoreum_S49_bc44__testmultiplegenomes.RAST.CDS.671

9. rxn04413, EC 2.7.1.156
   GTP + Adenosyl cobinamide → GDP + H+ + Adenosyl cobinamide phosphate  (cytosol_0)
   Genes: Photobacterium_phosphoreum_S49_bc44__testmultiplegenomes.RAST.CDS.671

10. 5 aminolevulinate hydro lyase adding 5 aminolevulinate and cyclizing porphobilinogen forming, EC 4.2.1.24
   2 5-Aminolevulinate → 2 H2O + H+ + Porphobilinogen  (cytosol_0)
   Genes: Photobacterium_phosphoreum_S49_bc44__testmultiplegenomes.RAST.CDS.1819 or Photobacterium_phosphoreum_S49_bc44__testmultiplegenomes.RAST.CDS.3765

11. porphobilinogen 4 2 carboxyethyl 3 carboxymethylpyrrol 2 ylmethyltransferase hydrolysing, EC 2.5.1.61, 4.3.1.8
   H2O + 4 Porphobilinogen → 4 NH3 + Hydroxymethylbilane  (cytosol_0)
   Genes: Photobacterium_phosphoreum_S49_bc44__testmultiplegenomes.RAST.CDS.1810 or Photobacterium_phosphoreum_S49_bc44__testmultiplegenomes.RAST.CDS.1809

12. Hydroxymethylbilane hydro-lyase(cyclizing), EC 4.2.1.75
   Hydroxymethylbilane ⇌ H2O + UroporphyrinogenIII  (cytosol_0)
   Genes: Photobacterium_phosphoreum_S49_bc44__testmultiplegenomes.RAST.CDS.1811

13. Uroporphyrinogen-III carboxy-lyase, EC 4.1.1.37
   4 H+ + UroporphyrinogenIII → 4 CO2 + CoproporphyrinogenIII  (cytosol_0)
   Genes: Photobacterium_phosphoreum_S49_bc44__testmultiplegenomes.RAST.CDS.1718

14. coproporphyrinogen III S adenosyl L methionine oxidoreductasedecarboxylating, EC 1.3.98.3, 1.3.99.22
   2 S-Adenosyl-L-methionine + CoproporphyrinogenIII → 2 CO2 + 2 L-Methionine + ProtoporphyrinogenIX + 2 5'-Deoxyadenosine  (cytosol_0)
   Genes: Photobacterium_phosphoreum_S49_bc44__testmultiplegenomes.RAST.CDS.1781

15. Coproporphyrinogen:oxygen oxidoreductase(decarboxylating), EC 1.3.3.3
   O2 + 2 H+ + CoproporphyrinogenIII → 2 H2O + 2 CO2 + ProtoporphyrinogenIX  (cytosol_0)
   Genes: Photobacterium_phosphoreum_S49_bc44__testmultiplegenomes.RAST.CDS.1847 or Photobacterium_phosphoreum_S49_bc44__testmultiplegenomes.RAST.CDS.1846

16. S-Adenosyl-L-methionine:uroporphyrin-III C-methyltransferase, EC 1.3.1.76
   NAD + Precorrin 2 ⇌ NADH + 2 H+ + Sirohydrochlorin  (cytosol_0)
   Genes: Photobacterium_phosphoreum_S49_bc44__testmultiplegenomes.RAST.CDS.1605 or Photobacterium_phosphoreum_S49_bc44__testmultiplegenomes.RAST.CDS.4706

17. S-Adenosyl-L-methionine:uroporphyrin-III C-methyltransferase, EC 4.99.1.4
   2 H+ + Siroheme ⇌ Sirohydrochlorin + Fe2+  (cytosol_0)
   Genes: Photobacterium_phosphoreum_S49_bc44__testmultiplegenomes.RAST.CDS.1605 or Photobacterium_phosphoreum_S49_bc44__testmultiplegenomes.RAST.CDS.4706

18. protoheme ferro lyase protoporphyrin forming, EC 4.99.1.1
   Protoporphyrin + Fe2+ ⇌ Heme + 2 H+  (cytosol_0)
   Genes: Photobacterium_phosphoreum_S49_bc44__testmultiplegenomes.RAST.CDS.921

19. protoheme IX farnesyltransferase, EC 2.5.1.-
   H2O + Heme + Farnesyldiphosphate → PPi + H+ + hemeO  (cytosol_0)
   Genes: Photobacterium_phosphoreum_S49_bc44__testmultiplegenomes.RAST.CDS.3494 or Photobacterium_phosphoreum_S49_bc44__testmultiplegenomes.RAST.CDS.2049

20. (S)-4-Amino-5-oxopentanoate 4,5-aminomutase, EC 5.4.3.8
   5-Aminolevulinate ⇌ L-Glutamate1-semialdehyde  (cytosol_0)
   Genes: Photobacterium_phosphoreum_S49_bc44__testmultiplegenomes.RAST.CDS.1450 or Photobacterium_phosphoreum_S49_bc44__testmultiplegenomes.RAST.CDS.1451

21. ATP:cobinamide Cobeta-adenosyltransferase, EC 2.5.1.17
   ATP + H+ + Cobinamide → Triphosphate + Adenosyl cobinamide  (cytosol_0)
   Genes: Photobacterium_phosphoreum_S49_bc44__testmultiplegenomes.RAST.CDS.1904 or Photobacterium_phosphoreum_S49_bc44__testmultiplegenomes.RAST.CDS.3048

22. ATP:cob(I)alamin Co-beta-adenosyltransferase, EC 2.5.1.17
   ATP + Cbl → Calomide + Triphosphate  (cytosol_0)
   Genes: Photobacterium_phosphoreum_S49_bc44__testmultiplegenomes.RAST.CDS.1904 or Photobacterium_phosphoreum_S49_bc44__testmultiplegenomes.RAST.CDS.3048

23. Nicotinate nucleotide dimethylbenzimidazole phospho D ribosyltransferase, EC 2.4.2.21
   Dimethylbenzimidazole + Nicotinate ribonucleotide → H+ + Niacin + alpha-Ribazole 5'-phosphate  (cytosol_0)
   Genes: unknown gene

24. alpha-ribazole 5-phosphate phosphatase, EC 3.1.3.73
   H2O + alpha-Ribazole 5'-phosphate → Phosphate + alpha-Ribazole  (cytosol_0)
   Genes: unknown gene

Genes: Photobacterium_phosphoreum_S49_bc44__testmultiplegenomes.RAST.CDS.921, Photobacterium_phosphoreum_S49_bc44__testmultiplegenomes.RAST.CDS.1718, Photobacterium_phosphoreum_S49_bc44__testmultiplegenomes.RAST.CDS.1442, Photobacterium_phosphoreum_S49_bc44__testmultiplegenomes.RAST.CDS.1810, Photobacterium_phosphoreum_S49_bc44__testmultiplegenomes.RAST.CDS.1809, Photobacterium_phosphoreum_S49_bc44__testmultiplegenomes.RAST.CDS.1811, Photobacterium_phosphoreum_S49_bc44__testmultiplegenomes.RAST.CDS.1904, Photobacterium_phosphoreum_S49_bc44__testmultiplegenomes.RAST.CDS.3048, Photobacterium_phosphoreum_S49_bc44__testmultiplegenomes.RAST.CDS.3494, Photobacterium_phosphoreum_S49_bc44__testmultiplegenomes.RAST.CDS.2049, Photobacterium_phosphoreum_S49_bc44__testmultiplegenomes.RAST.CDS.1819, Photobacterium_phosphoreum_S49_bc44__testmultiplegenomes.RAST.CDS.3765, Photobacterium_phosphoreum_S49_bc44__testmultiplegenomes.RAST.CDS.1605, Photobacterium_phosphoreum_S49_bc44__testmultiplegenomes.RAST.CDS.4706, Photobacterium_phosphoreum_S49_bc44__testmultiplegenomes.RAST.CDS.671, Photobacterium_phosphoreum_S49_bc44__testmultiplegenomes.RAST.CDS.1450, Photobacterium_phosphoreum_S49_bc44__testmultiplegenomes.RAST.CDS.1451, Photobacterium_phosphoreum_S49_bc44__testmultiplegenomes.RAST.CDS.4521, Photobacterium_phosphoreum_S49_bc44__testmultiplegenomes.RAST.CDS.1781, Photobacterium_phosphoreum_S49_bc44__testmultiplegenomes.RAST.CDS.1847, Photobacterium_phosphoreum_S49_bc44__testmultiplegenomes.RAST.CDS.1846